FAD biosynthesis in Georgenia satyanarayanai

Class: Cofactor biosynthesis. Proteins placed by automatic annotation (unreviewed entries).

Sub-pathway: FAD from FMN
Step 1 of 1: FAD synthase (EC 2.7.7.2); riboflavin kinase (EC 2.7.1.26). Genes: SAMN05216184_105130 (A0A2Y9AF21)
  FMN + ATP + H(+) = FAD + diphosphate [RHEA:17237]
  riboflavin + ATP = FMN + ADP + H(+) [RHEA:14357]
